Organism: Mus musculus (translated from human by orthology)
Evidence: text mining, prediction, high-throughput screens or automatic expansion of pathway diagrams; not curated as such by hand

Text-mined or predicted regulation:
- Transcription factors without a cited paper, each regulates transcription of [this gene product]: Fos, Foxa1 [PAZAR, DoRothEA confidence D]

Target: Pmch
Identifier: P56942
Protein name: Pro-MCH